Upstream protein: NEK3
Organism: Homo sapiens
Modification: phosphorylation
Evidence: text mining, prediction, high-throughput screens or automatic expansion of pathway diagrams; not curated as such by hand; the effect may be indirect
Protein name: Serine/threonine-protein kinase Nek3

Proteins and sites reported downstream:
- ARID3A: Ser119 [PhosphoNetworks]
- CC2D1A: Thr92 [PhosphoNetworks]
- CDCA7L: Ser21 [PhosphoNetworks]; Thr77 [PhosphoNetworks]; Ser105 [PhosphoNetworks]; Ser108 [PhosphoNetworks]; Ser117 [PhosphoNetworks]
- HNRNPK: Ser127 [PhosphoNetworks]
- HSPB1: Ser199 [PhosphoNetworks]
- KAT5: Thr195 [PhosphoNetworks]; Ser199 [PhosphoNetworks]
- LUZP1: Ser659 [PhosphoNetworks]; Ser801 [PhosphoNetworks]; Thr958 [PhosphoNetworks]
- MDM2: Ser186 [PhosphoNetworks]; Ser240 [PhosphoNetworks]; Ser242 [PhosphoNetworks]; Ser269 [PhosphoNetworks]
- METTL3: Ser48 [PhosphoNetworks]; Thr74 [PhosphoNetworks]; Ser219 [PhosphoNetworks]
- PAXBP1: Ser262 [PhosphoNetworks]; Ser295 [PhosphoNetworks]
- PRDM10: Ser424 [PhosphoNetworks]; Ser1097 [PhosphoNetworks]
- RNASEH2C: Ser102 [PhosphoNetworks]
- SMARCAD1: Ser57 [PhosphoNetworks]; Ser96 [PhosphoNetworks]
- YWHAZ: Ser230 [PhosphoNetworks]; Thr232 [PhosphoNetworks]
- ZYX: Ser150 [PhosphoNetworks]